A KEGG organism pathway
Organism: Streptomyces spectabilis (Prokaryotes > Bacteria > Actinomycetota > Streptomyces)
Projected from a reference pathway through KEGG orthologs, so not all of it need apply to this organism.

## Reaction sequence 1
1. L-Glutamate => 4-Aminobutanoate. L-Glutamate <=> 4-Aminobutanoate + CO2 (R00261, EC 4.1.1.15). Catalysed by glutamate decarboxylase: CP982_23570, CP982_35860.
2. 4-Aminobutanoate <=> Succinate semialdehyde. 4-Aminobutanoate + 2-Oxoglutarate <=> Succinate semialdehyde + L-Glutamate (R01648, EC 2.6.1.19). Catalysed by 4-aminobutyrate aminotransferase: CP982_32900, CP982_36240; 4-aminobutyrate aminotransferase / (S)-3-amino-2-methylpropionate transaminase / 5-aminovalerate transaminase: gabT (CP982_30180), CP982_36655.
3. Succinate semialdehyde => Succinate. Succinate semialdehyde + NAD+ + H2O <=> Succinate + NADH + H+ (R00713, EC 1.2.1.16). Catalysed by succinate-semialdehyde dehydrogenase / glutarate-semialdehyde dehydrogenase: CP982_03270, CP982_25580. Alternatively: Succinate semialdehyde + NADP+ + H2O <=> Succinate + NADPH + H+ (R00714, EC 1.2.1.16, 1.2.1.79). Catalysed by succinate-semialdehyde dehydrogenase / glutarate-semialdehyde dehydrogenase: CP982_03270, CP982_25580.

## Reaction sequence 2 (genes listed for only part of it)
1. Acetyl-CoA <=> Acetoacetyl-CoA. 2 Acetyl-CoA <=> CoA + Acetoacetyl-CoA (R00238, EC 2.3.1.9). Catalysed by acetyl-CoA C-acetyltransferase: CP982_18200, CP982_28630, CP982_34030, CP982_39175.
2. Acetoacetyl-CoA + Acetyl-CoA => (S)-3-Hydroxy-3-methylglutaryl-CoA. Reaction R01978. No gene is listed for this step.
3. (S)-3-Hydroxy-3-methylglutaryl-CoA => Acetoacetate + Acetyl-CoA. (S)-3-Hydroxy-3-methylglutaryl-CoA <=> Acetyl-CoA + Acetoacetate (R01360, EC 4.1.3.4). Catalysed by hydroxymethylglutaryl-CoA lyase: CP982_16520.
4. Acetoacetate <=> (R)-3-Hydroxybutanoate. (R)-3-Hydroxybutanoate + NAD+ <=> Acetoacetate + NADH + H+ (R01361, EC 1.1.1.30). Catalysed by 3-hydroxybutyrate dehydrogenase: CP982_34860.
5. From the product of step 3: Acetoacetate => Acetone. Reaction R01366. No gene is listed for this step.

## Further reactions
* Acetoacetate => Acetoacetyl-CoA. ATP + Acetoacetate + CoA <=> AMP + Diphosphate + Acetoacetyl-CoA (R01357, EC 6.2.1.16). Catalysed by acetoacetyl-CoA synthetase: CP982_08205.
* Succinate <=> Fumarate. Quinone + Succinate <=> Hydroquinone + Fumarate (R02164, EC 1.3.5.1). Catalysed by succinate dehydrogenase flavoprotein subunit: CP982_26160, CP982_27105, CP982_35710; succinate dehydrogenase iron-sulfur subunit: CP982_26155, CP982_27100, CP982_35715; succinate dehydrogenase cytochrome b subunit: sdhC (CP982_26170), CP982_35705; succinate dehydrogenase membrane anchor subunit: CP982_26165.
* (R)-Malate <=> Pyruvate. (R)-Malate + NAD+ <=> Pyruvate + CO2 + NADH + H+ (R00215, EC 1.1.1.83). Catalysed by tartrate dehydrogenase/decarboxylase / D-malate dehydrogenase: CP982_03450.
* Pyruvate => Acetyl-CoA. Acetyl-CoA + Formate <=> CoA + Pyruvate (R00212, EC 2.3.1.54). Catalysed by formate C-acetyltransferase: pflB (CP982_40160).
* Pyruvate => (S)-2-Acetolactate. (S)-2-Acetolactate + CO2 <=> 2 Pyruvate (R00226, EC 2.2.1.6). Catalysed by acetolactate synthase I/II/III large subunit: CP982_09840, CP982_16465, CP982_29390; acetolactate synthase I/III small subunit: ilvN (CP982_29395).
* Pyruvate => Acetyl-CoA. 2 Reduced ferredoxin + Acetyl-CoA + CO2 + 2 H+ <=> 2 Oxidized ferredoxin + Pyruvate + CoA (R01196, EC 1.2.7.11). Catalysed by 2-oxoglutarate/2-oxoacid ferredoxin oxidoreductase subunit alpha: CP982_24940; 2-oxoglutarate/2-oxoacid ferredoxin oxidoreductase subunit beta: CP982_24935.
* Butanal => Butanoyl-CoA. Butanal + CoA + NAD+ <=> Butanoyl-CoA + NADH + H+ (R01172, EC 1.2.1.10). Catalysed by acetaldehyde dehydrogenase / alcohol dehydrogenase: CP982_40190.
* Crotonoyl-CoA <=> (S)-3-Hydroxybutanoyl-CoA. (S)-3-Hydroxybutanoyl-CoA <=> Crotonoyl-CoA + H2O (R03026, EC 4.2.1.17). Catalysed by enoyl-CoA hydratase: CP982_29065, CP982_37525; 3-hydroxyacyl-CoA dehydrogenase / enoyl-CoA hydratase / 3-hydroxybutyryl-CoA epimerase: CP982_34035.
* (S)-3-Hydroxybutanoyl-CoA <=> Acetoacetyl-CoA. (S)-3-Hydroxybutanoyl-CoA + NAD+ <=> Acetoacetyl-CoA + NADH + H+ (R01975, EC 1.1.1.35). Catalysed by 3-hydroxyacyl-CoA dehydrogenase / enoyl-CoA hydratase / 3-hydroxybutyryl-CoA epimerase: CP982_34035.
* (S)-3-Hydroxybutanoyl-CoA <=> Acetoacetyl-CoA. (S)-3-Hydroxybutanoyl-CoA + NADP+ <=> Acetoacetyl-CoA + NADPH + H+ (R01976, EC 1.1.1.157). Catalysed by 3-hydroxybutyryl-CoA dehydrogenase: CP982_04425, CP982_04930, CP982_09285, CP982_22040, CP982_28560, CP982_33030.
* (S)-3-Hydroxybutanoyl-CoA <=> (R)-3-Hydroxybutanoyl-CoA (R03276, EC 5.1.2.3). Catalysed by 3-hydroxyacyl-CoA dehydrogenase / enoyl-CoA hydratase / 3-hydroxybutyryl-CoA epimerase: CP982_34035.
* Crotonoyl-CoA => Butanoyl-CoA. Butanoyl-CoA + NADP+ <=> Crotonoyl-CoA + NADPH + H+ (R09738, EC 1.3.1.86). Catalysed by crotonyl-CoA reductase: ccrA (CP982_33020).
* Maleic acid <=> Fumarate (R01087, EC 5.2.1.1). Catalysed by maleate isomerase: CP982_16715.

## Other genes on the map
* CP982_33845: CoA transferase subunit
* CP982_33840: CoA transferase subunit
* CP982_09980: acyl-CoA dehydrogenase

This pathway is Butanoate metabolism - Streptomyces spectabilis.
KEGG pathway sspb00650
Class: Metabolism > Carbohydrate metabolism

## Modules complete in this genome
* GABA (gamma-Aminobutyrate) shunt (M00027)
